DUMP biosynthesis in Thermomonas hydrothermalis

Class: Pyrimidine metabolism. Proteins placed by automatic annotation (unreviewed entries).

Sub-pathway: dUMP from dCTP (dUTP route)
Step 1 of 2: dCTP deaminase (EC 3.5.4.13). Genes: dcd (SAMN02745204_02282, A0A1M5AT41)
  dCTP + H2O + H(+) = dUTP + NH4(+) [RHEA:22680]
Step 2 of 2: dUTP diphosphatase (EC 3.6.1.23). Genes: dut (SAMN02745204_01295, A0A1M4WZJ4)
  dUTP + H2O = dUMP + diphosphate + H(+) [RHEA:10248]
